A KEGG organism pathway
Organism: Mycobacterium spongiae (Prokaryotes > Bacteria > Actinomycetota > Mycobacterium)
Genes are placed on KEGG's reference pathway by orthology. The organism may not use every step.

Reaction sequence 1:
1) Acetyl-CoA => Malonyl-CoA. ATP + Acetyl-CoA + HCO3- <=> ADP + Orthophosphate + Malonyl-CoA (R00742, EC 6.4.1.2). Catalysed by acetyl-CoA/propionyl-CoA/long-chain acyl-CoA carboxylase, biotin carboxylase, biotin carboxyl carrier protein: F6B93_05355; acetyl-CoA/propionyl-CoA carboxylase carboxyl transferase subunit: F6B93_13975.
2) Malonyl-CoA + Acyl-carrier protein => Malonyl-[acyl-carrier protein]. Malonyl-CoA + Acyl-carrier protein <=> CoA + Malonyl-[acyl-carrier protein] (R01626, EC 2.3.1.39, 2.3.1.-). Catalysed by [acyl-carrier-protein] S-malonyltransferase: F6B93_04070, F6B93_13955; fatty acid synthase, bacteria type: F6B93_15935.
3) Long-chain acyl-CoA + Malonyl-[acyl-carrier protein] => Long-chain 3-oxoacyl-[acyl-carrier protein]. Long-chain acyl-CoA + Malonyl-[acyl-carrier protein] <=> Long-chain 3-oxoacyl-[acyl-carrier protein] + CoA + CO2 (R13257, EC 2.3.1.301). Catalysed by mycobacterial beta-ketoacyl-[acyl-carrier protein] synthase III: fabH (F6B93_03570).
4) From the product of step 2: Long-chain acyl-[acyl-carrier protein] + Malonyl-[acyl-carrier protein] => Long-chain 3-oxoacyl-[acyl-carrier protein]. Long-chain acyl-[acyl-carrier protein] + Malonyl-[acyl-carrier protein] <=> Long-chain 3-oxoacyl-[acyl-carrier protein] + CO2 + Acyl-carrier protein (R13258, EC 2.3.1.293). Catalysed by meromycolic acid 3-oxoacyl-[acyl-carrier protein] synthase I: F6B93_13965.
5) Long-chain 3-oxoacyl-[acyl-carrier protein] => Long-chain (3R)-3-hydroxyacyl-[acyl-carrier protein]. Long-chain (3R)-3-hydroxyacyl-[acyl-carrier protein] + NADP+ <=> Long-chain 3-oxoacyl-[acyl-carrier protein] + NADPH + H+ (R13259, EC 1.1.1.-). Catalysed by meromycolic acid 3-oxoacyl-[acyl-carrier protein] reductase: F6B93_09510.
6) Long-chain (3R)-3-hydroxyacyl-[acyl-carrier protein] => Long-chain trans-2-enoyl-[acyl-carrier protein]. Long-chain (3R)-3-hydroxyacyl-[acyl-carrier protein] <=> Long-chain trans-2-enoyl-[acyl-carrier protein] + H2O (R13260, EC 4.2.1.-). Catalysed by meromycolic acid (3R)-3-hydroxyacyl-[acyl-carrier protein] dehydratase HadA: hadA (F6B93_03995); meromycolic acid (3R)-3-hydroxyacyl-[acyl-carrier protein] dehydratase HadB: hadB (F6B93_04000).
7) Long-chain trans-2-enoyl-[acyl-carrier protein] => Long-chain acyl-[acyl-carrier protein]. Long-chain acyl-[acyl-carrier protein] + NAD+ <=> Long-chain trans-2-enoyl-[acyl-carrier protein] + NADH + H+ (R13261, EC 1.3.1.118). Catalysed by meromycolic acid enoyl-[acyl-carrier protein] reductase: fabI (F6B93_09515).
8) From the product of step 2: Very-long-chain acyl-[acyl-carrier protein] + Malonyl-[acyl-carrier protein] => Very-long-chain 3-oxoacyl-[acyl-carrier protein]. Very-long-chain acyl-[acyl-carrier protein] + Malonyl-[acyl-carrier protein] <=> Very-long-chain 3-oxoacyl-[acyl-carrier protein] + CO2 + Acyl-carrier protein (R13262, EC 2.3.1.293). Catalysed by meromycolic acid 3-oxoacyl-[acyl-carrier protein] synthase I: F6B93_13965.
9) Very-long-chain 3-oxoacyl-[acyl-carrier protein] => Very-long-chain (3R)-3-hydroxyacyl-[acyl-carrier protein]. Very-long-chain (3R)-3-hydroxyacyl-[acyl-carrier protein] + NADP+ <=> Very-long-chain 3-oxoacyl-[acyl-carrier protein] + NADPH + H+ (R13263, EC 1.1.1.-). Catalysed by meromycolic acid 3-oxoacyl-[acyl-carrier protein] reductase: F6B93_09510.
10) Very-long-chain (3R)-3-hydroxyacyl-[acyl-carrier protein] => Very-long-chain trans-2-enoyl-[acyl-carrier protein]. Very-long-chain (3R)-3-hydroxyacyl-[acyl-carrier protein] <=> Very-long-chain trans-2-enoyl-[acyl-carrier protein] + H2O (R13264, EC 4.2.1.-). Catalysed by meromycolic acid (3R)-3-hydroxyacyl-[acyl-carrier protein] dehydratase HadA: hadA; meromycolic acid (3R)-3-hydroxyacyl-[acyl-carrier protein] dehydratase HadB: hadB.
11) Very-long-chain trans-2-enoyl-[acyl-carrier protein] => Very-long-chain acyl-[acyl-carrier protein]. Very-long-chain acyl-[acyl-carrier protein] + NAD+ <=> Very-long-chain trans-2-enoyl-[acyl-carrier protein] + NADH + H+ (R13265, EC 1.3.1.118). Catalysed by meromycolic acid enoyl-[acyl-carrier protein] reductase: fabI.
12) From the product of step 2: Ultra-long-chain mono-unsaturated acyl-[acyl-carrier protein] + Malonyl-[acyl-carrier protein] => Ultra-long-chain mono-unsaturated 3-oxo-fatty acyl-[acyl-carrier protein]. Ultra-long-chain mono-unsaturated acyl-[acyl-carrier protein] + Malonyl-[acyl-carrier protein] <=> Ultra-long-chain mono-unsaturated 3-oxo-fatty acyl-[acyl-carrier protein] + CO2 + Acyl-carrier protein (R13266, EC 2.3.1.293). Catalysed by meromycolic acid 3-oxoacyl-[acyl-carrier protein] synthase I: F6B93_13965.
13) Ultra-long-chain mono-unsaturated 3-oxo-fatty acyl-[acyl-carrier protein] => Ultra-long-chain mono-unsaturated (3R)-3-hydroxyacyl-[acyl-carrier protein]. Ultra-long-chain mono-unsaturated (3R)-3-hydroxyacyl-[acyl-carrier protein] + NADP+ <=> Ultra-long-chain mono-unsaturated 3-oxo-fatty acyl-[acyl-carrier protein] + NADPH + H+ (R13267, EC 1.1.1.-). Catalysed by meromycolic acid 3-oxoacyl-[acyl-carrier protein] reductase: F6B93_09510.
14) Ultra-long-chain mono-unsaturated (3R)-3-hydroxyacyl-[acyl-carrier protein] => Ultra-long-chain mono-unsaturated trans-2-enoyl-[acyl-carrier protein]. Ultra-long-chain mono-unsaturated (3R)-3-hydroxyacyl-[acyl-carrier protein] <=> Ultra-long-chain mono-unsaturated trans-2-enoyl-[acyl-carrier protein] + H2O (R13268, EC 4.2.1.-). Catalysed by meromycolic acid (3R)-3-hydroxyacyl-[acyl-carrier protein] dehydratase HadA: hadA; meromycolic acid (3R)-3-hydroxyacyl-[acyl-carrier protein] dehydratase HadB: hadB.
15) Ultra-long-chain mono-unsaturated trans-2-enoyl-[acyl-carrier protein] => Ultra-long-chain mono-unsaturated acyl-[acyl-carrier protein]. Ultra-long-chain mono-unsaturated acyl-[acyl-carrier protein] + NAD+ <=> Ultra-long-chain mono-unsaturated trans-2-enoyl-[acyl-carrier protein] + NADH + H+ (R13269, EC 1.3.1.118). Catalysed by meromycolic acid enoyl-[acyl-carrier protein] reductase: fabI.
16) From the product of step 2: Ultra-long-chain di-unsaturated acyl-[acyl-carrier protein] + Malonyl-[acyl-carrier protein] => Ultra-long-chain di-unsaturated 3-oxo-fatty acyl-[acyl-carrier protein]. Ultra-long-chain di-unsaturated acyl-[acyl-carrier protein] + Malonyl-[acyl-carrier protein] <=> Ultra-long-chain di-unsaturated 3-oxo-fatty acyl-[acyl-carrier protein] + CO2 + Acyl-carrier protein (R13270, EC 2.3.1.294). Catalysed by meromycolic acid 3-oxoacyl-[acyl-carrier protein] synthase II: F6B93_13970.
17) Ultra-long-chain di-unsaturated 3-oxo-fatty acyl-[acyl-carrier protein] => Ultra-long-chain di-unsaturated (3R)-3-hydroxyacyl-[acyl-carrier protein]. Ultra-long-chain di-unsaturated (3R)-3-hydroxyacyl-[acyl-carrier protein] + NADP+ <=> Ultra-long-chain di-unsaturated 3-oxo-fatty acyl-[acyl-carrier protein] + NADPH + H+ (R13271, EC 1.1.1.-). Catalysed by meromycolic acid 3-oxoacyl-[acyl-carrier protein] reductase: F6B93_09510.
18) Ultra-long-chain di-unsaturated (3R)-3-hydroxyacyl-[acyl-carrier protein] => Ultra-long-chain di-unsaturated trans-2-enoyl-[acyl-carrier protein]. Ultra-long-chain di-unsaturated (3R)-3-hydroxyacyl-[acyl-carrier protein] <=> Ultra-long-chain di-unsaturated trans-2-enoyl-[acyl-carrier protein] + H2O (R13272, EC 4.2.1.-). Catalysed by meromycolic acid (3R)-3-hydroxyacyl-[acyl-carrier protein] dehydratase HadB: hadB; meromycolic acid (3R)-3-hydroxyacyl-[acyl-carrier protein] dehydratase HadC: hadC (F6B93_04005); meromycolic acid (3R)-3-hydroxyacyl-[acyl-carrier protein] dehydratase HadD: F6B93_03380.
19) Ultra-long-chain di-unsaturated trans-2-enoyl-[acyl-carrier protein] => Ultra-long-chain di-unsaturated acyl-[acyl-carrier protein]. Ultra-long-chain di-unsaturated acyl-[acyl-carrier protein] + NAD+ <=> Ultra-long-chain di-unsaturated trans-2-enoyl-[acyl-carrier protein] + NADH + H+ (R13273, EC 1.3.1.118). Catalysed by meromycolic acid enoyl-[acyl-carrier protein] reductase: fabI.

Reaction sequence 2:
1) Very-long-chain acyl-CoA => Very-long-chain alpha-carboxyacyl-CoA. ATP + Very-long-chain acyl-CoA + HCO3- <=> ADP + Orthophosphate + Very-long-chain alpha-carboxyacyl-CoA (R13256, EC 6.4.1.-). Catalysed by acetyl-CoA/propionyl-CoA/long-chain acyl-CoA carboxylase, biotin carboxylase, biotin carboxyl carrier protein: F6B93_05355; long-chain acyl-CoA carboxylase carboxyl transferase subunit: F6B93_21920; propionyl-CoA/long-chain acyl-CoA carboxylase carboxyl transferase subunit: F6B93_05380; acyl-CoA carboxylase epsilon subunit: F6B93_05375.
2) New starting compound: Meromycolic acid => Meromycoloyl-[acp Pks13]. ATP + Meromycolic acid + Acyl-carrier protein <=> AMP + Diphosphate + Meromycoloyl-[acp Pks13] (R13274, EC 6.2.1.-). Catalysed by fatty acyl-AMP ligase FadD32: F6B93_21930.
3) Meromycoloyl-[acp Pks13] + Very-long-chain alpha-carboxyacyl-CoA + alpha,alpha-Trehalose => Trehalose mycolic-beta-ketoester. Meromycoloyl-[acp] + Very-long-chain alpha-carboxyacyl-CoA + alpha,alpha-Trehalose <=> Trehalose mycolic-beta-ketoester + CoA + CO2 + Acyl-carrier protein (R13275). Catalysed by polyketide synthase 13: F6B93_21925.
4) Trehalose mycolic-beta-ketoester => Trehalose monomycolate. Trehalose monomycolate + NADP+ <=> Trehalose mycolic-beta-ketoester + NADPH + H+ (R13276). Catalysed by mycolic acid reductase: F6B93_15810.
5) Trehalose monomycolate => Trehalose dimycolate. 2 Trehalose monomycolate <=> alpha,alpha-Trehalose + Trehalose dimycolate (R13277, EC 2.3.1.122). Catalysed by diacylglycerol O-acyltransferase / trehalose O-mycolyltransferase / mycolyltransferase Ag85: F6B93_01240, F6B93_11510, F6B93_18365, F6B93_21945.
6) From the product of step 4: Trehalose monomycolate => mAGP. Trehalose monomycolate + AGP <=> alpha,alpha-Trehalose + mAGP (R13278, EC 2.3.1.-). Catalysed by diacylglycerol O-acyltransferase / trehalose O-mycolyltransferase / mycolyltransferase Ag85: F6B93_01240, F6B93_11510, F6B93_18365, F6B93_21945.
7) From the product of step 4: Trehalose monomycolate + D-Glucose => Glucose monomycolate. Trehalose monomycolate + D-Glucose <=> alpha,alpha-Trehalose + Glucose monomycolate (R13280, EC 2.3.1.-). Catalysed by diacylglycerol O-acyltransferase / trehalose O-mycolyltransferase / mycolyltransferase Ag85: F6B93_01240, F6B93_11510, F6B93_18365, F6B93_21945.

Further reactions:
  Trehalose dimycolate => Mycolic acid. Trehalose dimycolate + H2O <=> Mycolic acid + Trehalose monomycolate (R13279). Catalysed by trehalose dimycolate hydrolase: F6B93_04660.
  Apo-[acyl-carrier protein] => Acyl-carrier protein. CoA + Apo-[acyl-carrier protein] <=> Adenosine 3',5'-bisphosphate + Acyl-carrier protein (R01625, EC 2.7.8.7). Catalysed by holo-[acyl-carrier protein] synthase: F6B93_15930; enterobactin synthetase component D / holo-[acyl-carrier protein] synthase: F6B93_07755.

Other genes on the map:
  F6B93_13960: acyl carrier protein [K02078]
  F6B93_15010: acyl carrier protein [K02078]
  F6B93_15060: acyl-ACP desaturase [K03921; EC 1.14.19.2, 1.14.19.11, 1.14.19.26]
  F6B93_19495: acyl-ACP desaturase [K03921; EC 1.14.19.2, 1.14.19.11, 1.14.19.26]
  F6B93_17485: acyl-ACP desaturase [K03922; EC 1.14.19.2, 1.14.19.-]
  F6B93_03190: methyltransferase domain-containing protein [K26590; EC 2.1.1.-]
  F6B93_03195: methyltransferase domain-containing protein [K26591]
  F6B93_04035: methyltransferase domain-containing protein [K26592]
  F6B93_04040: methyltransferase domain-containing protein [K26593]
  F6B93_10745: methyltransferase domain-containing protein [K26595]
  F6B93_04045: methyltransferase domain-containing protein [K26594; EC 2.1.1.-]
  F6B93_03375: methyltransferase [K26596]

The pathway described above: Mycolic acid biosynthesis - Mycobacterium spongiae
KEGG pathway mspg00074
Class: Metabolism > Lipid metabolism

Mycolic acids are alpha-alkyl, beta-hydroxy long-chain fatty acids, which are essential components of the cell walls of mycobacteria and related bacteria such as Nocardia and Rhodococcus. The structures of mycolic acids are composed of a meromycolic chain and an alpha-branch. Functional groups and carbon chain lengths vary depending on the genus, species and strain levels of bacteria. Corynebacteria also synthesize mycolic acids, called corynomycolic acids, which are shorter and less modified than mycobacterial mycolic acids. In mycobacteria, the biosynthetic pathway starts with de novo synthesis and elongation of fatty acids by FAS I and FAS II, respectively. FAS II products undergo further elongation, desaturation and modification to produce meromycolic acids, while carboxylation of very-long-chain acyl-CoA further elongated by FAS I yields carboxyacyl-CoA (alpha-branch). Mycolic beta-ketoester formed by condensation of the activated meromycolic chain and the carboxylated acyl chain, upon reduction, leads to the mature mycolate, TMM (trehalose monomycolate). Mycolyltransferase (Ag85) then catalyzes the transfer of a mycolate from TMM to the cell wall arabinogalactan and to other TMMs to form mAGP and TDM (trehalose dimycolate), respectively.

Modules complete in this genome:
  Mycolic acid biosynthesis, meromycolic acid + alpha-carboxyacyl-CoA + trehalose => TMM => TDM/mAGP/GMM (M00887)
  Meromycolic acid biosynthesis, initiation and elongation FAS II (KasA) (M00885)
  Meromycolic acid biosynthesis, initiation and elongation FAS II (KasA and KasB) (M00886)
